Pathway: Glycosylphosphatidylinositol (GPI)-anchor biosynthesis - Mauremys reevesii (Reeves's turtle)
KEGG pathway mrv00563
Organism: Mauremys reevesii (Reeves's turtle) (Eukaryotes > Animals > Reptiles > Testudines)
Genes are placed on KEGG's reference pathway by orthology. The organism may not use every step.
Class: Metabolism > Glycan biosynthesis and metabolism

Cell surface proteins can be attached to the cell membrane via the glycolipid structure called glycosylphosphatidylinositol (GPI) anchor. Hundreds of GPI-anchored proteins have been identified in many eukaryotes ranging from protozoa and fungi to mammals. All protein-linked GPI anchors share a common core structure, characterized by the substructure Man (a1-4) GlcN (a1-6) myo-inositol-1P-lipid. Biosynthesis of GPI anchors proceeds in three stages: (i) preassembly of a GPI precursor in the ER membrane, (ii) attachment of the GPI to the C-terminus of a newly synthesized protein in the lumen of the ER, and (iii) lipid remodeling and/or carbohydrate side-chain modifications in the ER and the Golgi. Defects of GPI anchor biosynthesis gene result in a genetic disorder, paroxysmal nocturnal hemoglobinuria.

## GPI-anchor biosynthesis, core oligosaccharide (module M00065, complete in this genome)
(1) 1-Phosphatidyl-D-myo-inositol => (GlcNAc)1 (Ino-P)1. UDP-N-acetyl-D-glucosamine + 1-Phosphatidyl-D-myo-inositol <=> UDP + G00143 (R05916, EC 2.4.1.198). Catalysed by phosphatidylinositol N-acetylglucosaminyltransferase subunit A: PIGA (120387506); phosphatidylinositol N-acetylglucosaminyltransferase subunit H: PIGH (120403504); phosphatidylinositol N-acetylglucosaminyltransferase subunit C: PIGC (120369839); phosphatidylinositol N-acetylglucosaminyltransferase subunit Q: PIGQ (120373601); phosphatidylinositol N-acetylglucosaminyltransferase subunit P: PIGP (120385977); dolichol phosphate-mannose biosynthesis regulatory protein: DPM2 (120386568); phosphatidylinositol N-acetylglucosaminyltransferase subunit Y: PIGY (120406120).
(2) (GlcNAc)1 (Ino-P)1 => (GlcN)1 (Ino-P)1. G00143 + H2O <=> G00144 + Acetate (R05917, EC 3.5.1.89). Catalysed by N-acetylglucosaminylphosphatidylinositol deacetylase: PIGL (120387458).
(3) (GlcN)1 (Ino-P)1 => (GlcN)1 (Ino(acyl)-P)1. G00144 + Palmitoyl-CoA <=> G00145 + CoA (R05918, EC 2.3.-.-). Catalysed by glucosaminylphosphatidylinositol acyltransferase: PIGW (120387087).
(4) (GlcN)1 (Ino(acyl)-P)1 => (GlcN)1 (Ino(acyl)-P)1 (Man)1. Dolichyl phosphate D-mannose + G00145 <=> Dolichyl phosphate + G00146 (R05919, EC 2.4.1.-). Catalysed by GPI mannosyltransferase 1 subunit M: PIGM (120400675); GPI mannosyltransferase 1 subunit X: PIGX (120372418).
(5) (GlcN)1 (Ino(acyl)-P)1 (Man)1 <=> (GlcN)1 (Ino(acyl)-P)1 (Man)2. G00146 + Dolichyl phosphate D-mannose <=> G13128 + Dolichyl phosphate (R12350, EC 2.4.1.-). Catalysed by GPI mannosyltransferase 2: PIGV (120389043).
(6) (GlcN)1 (Ino(acyl)-P)1 (Man)2 <=> (GlcN)1 (Ino(acyl)-P)1 (Man)2 (EtN)1 (P)1. G13128 + Phosphatidylethanolamine <=> G00148 + 1,2-Diacyl-sn-glycerol (R12351, EC 2.7.-.-). Catalysed by GPI ethanolamine phosphate transferase 1: PIGN (120398535).
(7) (GlcN)1 (Ino(acyl)-P)1 (Man)2 (EtN)1 (P)1 => (GlcN)1 (Ino(acyl)-P)1 (Man)3 (EtN)1 (P)1. Dolichyl phosphate D-mannose + G00148 <=> Dolichyl phosphate + G00149 (R05922, EC 2.4.1.-). Catalysed by GPI mannosyltransferase 3: PIGB (120373204).
(8) (GlcN)1 (Ino(acyl)-P)1 (Man)3 (EtN)1 (P)1 => (GlcN)1 (Ino(acyl)-P)1 (Man)3 (EtN)2 (P)2. Phosphatidylethanolamine + G00149 <=> 1,2-Diacyl-sn-glycerol + G13044 (R08107, EC 2.7.-.-). Catalysed by GPI ethanolamine phosphate transferase 2/3 subunit F: PIGF (120400518); GPI ethanolamine phosphate transferase 3 subunit O: PIGO (120407522).
(9) (GlcN)1 (Ino(acyl)-P)1 (Man)3 (EtN)2 (P)2 => (GlcN)1 (Ino(acyl)-P)1 (Man)3 (EtN)3 (P)3. Phosphatidylethanolamine + G13044 <=> 1,2-Diacyl-sn-glycerol + G13152 (R12702, EC 2.7.-.-). Catalysed by GPI ethanolamine phosphate transferase 2/3 subunit F: PIGF; ethanolamine phosphate transferase 2 subunit G: PIGG (120408340).

## GPI-anchor remodeling (module M00983, complete in this genome)
(1) C22970 => C22971. C22970 + H2O <=> C22971 + Hexadecanoic acid (R13398, EC 3.-.-.-). Catalysed by GPI inositol-deacylase: PGAP1 (120374410).
(2) C22971 => C22963. C22971 + H2O <=> C22963 + Ethanolamine phosphate (R13399, EC 3.1.-.-). Catalysed by ethanolamine phosphate phosphodiesterase: MPPE1 (120398920).
(3) C22963 => C22964. C22963 + H2O <=> C22964 + Unsaturated fatty acid (R13394, EC 3.1.1.-). Catalysed by post-GPI attachment to proteins factor 3: PGAP3 (120392098).
(4) C22964 => C22965. C22964 + Stearoyl-CoA <=> C22965 + CoA (R13396, EC 2.3.1.-). Catalysed by post-GPI attachment to proteins factor 2: PGAP2 (120395838).

## Further reactions
  (GlcN)1 (Ino-P)1 => 6-(alpha-D-glucosaminyl)-1D-myo-inositol. G00144 + H2O <=> 6-(alpha-D-glucosaminyl)-1D-myo-inositol + Phosphatidate (R06623, EC 3.1.4.50). Catalysed by glycosylphosphatidylinositol phospholipase D: GPLD1 (120396443).
  Dolichyl phosphate D-mannose + (GlcN)1 (Ino(acyl)-P)1 (Man)3 (EtN)1 (P)1 => (GlcN)1 (Ino(acyl)-P)1 (Man)4 (EtN)1 (P)1. Dolichyl phosphate D-mannose + G00149 <=> Dolichyl phosphate + G00140 (R07129, EC 2.4.1.-). Catalysed by GPI mannosyltransferase 4: PIGZ (120372335).
  (GlcN)1 (Ino(acyl)-P)1 (Man)4 (EtN)1 (P)1 + Phosphatidylethanolamine => (GlcN)1 (Ino(acyl)-P)1 (Man)4 (EtN)2 (P)2. Phosphatidylethanolamine + G00140 <=> 1,2-Diacyl-sn-glycerol + G00141 (R05923, EC 2.7.-.-). Catalysed by GPI ethanolamine phosphate transferase 2/3 subunit F: PIGF; GPI ethanolamine phosphate transferase 3 subunit O: PIGO.
  (GlcN)1 (Ino(acyl)-P)1 (Man)4 (EtN)2 (P)2 + Phosphatidylethanolamine => (GlcN)1 (Ino(acyl)-P)1 (Man)4 (EtN)3 (P)3. Phosphatidylethanolamine + G00141 <=> 1,2-Diacyl-sn-glycerol + G00151 (R05924, EC 2.7.-.-). Catalysed by GPI ethanolamine phosphate transferase 2/3 subunit F: PIGF; ethanolamine phosphate transferase 2 subunit G: PIGG.
  C22972 => Hexadecanoic acid + C22966. C22972 + H2O <=> C22966 + Hexadecanoic acid (R12687, EC 3.-.-.-). Catalysed by GPI inositol-deacylase: PGAP1.
  C22966 => C22967. C22966 + H2O <=> C22967 + Unsaturated fatty acid (R13395, EC 3.1.1.-). Catalysed by post-GPI attachment to proteins factor 3: PGAP3.
  (GlcN)1 (Man)3 (EtN)2 (P)2 (protein)1 (Ino-P)1 => (GalNAc)1 (GlcN)1 (Man)3 (EtN)2 (P)2 (protein)1 (Ino-P)1. UDP-N-acetyl-D-galactosamine + G13046 <=> UDP + G13350 (R13390). Catalysed by post-GPI attachment to proteins factor 4: PGAP4 (120407815).
  (GalNAc)1 (GlcN)1 (Man)3 (EtN)2 (P)2 (protein)1 (Ino-P)1 => (Gal)1 (GalNAc)1 (GlcN)1 (Man)3 (EtN)2 (P)2 (protein)1 (Ino-P)1. UDP-D-galactose + G13350 <=> UDP + G13351 (R13391, EC 2.4.1.62). Catalysed by ganglioside galactosyltransferase: B3GALT4 (120394906).

## Other genes on the map
  GPAA1 (120398234): GPI-anchor transamidase subunit GAA1 [K05289]
  PIGK (120371143): GPI-anchor transamidase subunit K [K05290]
  PIGS (120387081): GPI-anchor transamidase subunit S [K05291]
  PIGT (120380493): GPI-anchor transamidase subunit T [K05292]
  PIGU (120381272): GPI-anchor transamidase subunit U [K05293]

## Modules complete in this genome
  GPI-anchor biosynthesis, core oligosaccharide (M00065)
  GPI-anchor remodeling (M00983)
